ADP-L-glycero-beta-D-manno-heptose biosynthesis in Pseudoalteromonas ruthenica

Class: Nucleotide-sugar biosynthesis. Proteins placed by automatic annotation (unreviewed entries).

Sub-pathway: ADP-L-glycero-beta-D-manno-heptose from D-glycero-beta-D-manno-heptose 7-phosphate
Step 1 of 4: D-glycero-beta-D-manno-heptose-7-phosphate kinase (EC 2.7.1.167); D-glycero-beta-D-manno-heptose 1-phosphate adenylyltransferase (EC 2.7.7.70). Genes: hldE (TW72_12310, A0A0F4PU05)
  D-glycero-beta-D-manno-heptose 7-phosphate + ATP = D-glycero-beta-D-manno-heptose 1,7-bisphosphate + ADP + H(+) [RHEA:27473]
  D-glycero-beta-D-manno-heptose 1-phosphate + ATP + H(+) = ADP-D-glycero-beta-D-manno-heptose + diphosphate [RHEA:27465]
